Glycerol degradation via glycerol kinase pathway in Piedraia hortae CBS 480.64

Class: Polyol metabolism. Proteins placed by automatic annotation (unreviewed entries).

Other members. Genes: K470DRAFT_217854 (A0A6A7BYD4)
